Organism: Halodesulfovibrio spirochaetisodalis. Proteins placed by automatic annotation (unreviewed entries).

Other members. Genes: efp (SP90_10950, A0A1B7XBP8)

Pathway: polypeptide chain elongation (protein biosynthesis) in Halodesulfovibrio spirochaetisodalis.
